Pathway: Peptidoglycan biosynthesis - Borrelia lusitaniae
KEGG pathway blus00550
Organism: Borrelia lusitaniae (Prokaryotes > Bacteria > Spirochaetota > Borreliella)
Genes are placed on KEGG's reference pathway by orthology. The organism may not use every step.
Class: Metabolism > Glycan biosynthesis and metabolism

Peptidoglycan is a macromolecule made of long aminosugar strands cross-linked by short peptides. It forms the cell wall in bacteria surrounding the cytoplasmic membrane. The glycan strands are typically comprised of repeating N-acetylglucosamine (GlcNAc) and N-acetylmuramic acid (MurNAc) disaccharides. Each MurNAc is linked to a peptide of three to five amino acid residues. Disaccharide subunits are first assembled on the cytoplasmic side of the bacterial membrane on a polyisoprenoid anchor (lipid I and II). Polymerization of disaccharide subunits by transglycosylases and cross-linking of glycan strands by transpeptidases occur on the other side of the membrane. Bacterial cell wall biosynthesis inhibitors form a major class of antibiotics.

Reactions
  UDP-N-acetyl-alpha-D-glucosamine => UDP-N-acetyl-3-(1-carboxyvinyl)-D-glucosamine. Phosphoenolpyruvate + UDP-N-acetyl-alpha-D-glucosamine <=> UDP-N-acetyl-3-(1-carboxyvinyl)-D-glucosamine + Orthophosphate (R00660, EC 2.5.1.7). Catalysed by UDP-N-acetylglucosamine 1-carboxyvinyltransferase: murA (QIA24_03070).
  UDP-N-acetyl-3-(1-carboxyvinyl)-D-glucosamine => UDP-N-acetylmuramate. UDP-N-acetylmuramate + NAD+ <=> UDP-N-acetyl-3-(1-carboxyvinyl)-D-glucosamine + NADH + H+ (R03191, EC 1.3.1.98). Catalysed by UDP-N-acetylmuramate dehydrogenase: murB (QIA24_03685).
  UDP-N-acetylmuramate => UDP-N-acetylmuramoyl-L-alanine. ATP + UDP-N-acetylmuramate + L-Alanine <=> ADP + Orthophosphate + UDP-N-acetylmuramoyl-L-alanine (R03193, EC 6.3.2.8). Catalysed by UDP-N-acetylmuramate--alanine ligase: murC (QIA24_04835).
  UDP-N-acetylmuramoyl-L-alanine => UDP-N-acetylmuramoyl-L-alanyl-D-glutamate. ATP + UDP-N-acetylmuramoyl-L-alanine + D-Glutamate <=> ADP + Orthophosphate + UDP-N-acetylmuramoyl-L-alanyl-D-glutamate (R02783, EC 6.3.2.9). Catalysed by UDP-N-acetylmuramoylalanine--D-glutamate ligase: murD (QIA24_03620).
  UDP-N-acetylmuramoyl-L-alanyl-gamma-D-glutamyl-L-lysine + D-Alanyl-D-alanine => UDPMurNAc(oyl-L-Ala-D-gamma-Glu-L-Lys-D-Ala-D-Ala). ATP + UDP-N-acetylmuramoyl-L-alanyl-gamma-D-glutamyl-L-lysine + D-Alanyl-D-alanine <=> ADP + Orthophosphate + UDPMurNAc(oyl-L-Ala-D-gamma-Glu-L-Lys-D-Ala-D-Ala) (R04573, EC 6.3.2.10). Catalysed by UDP-N-acetylmuramoyl-tripeptide--D-alanyl-D-alanine ligase: murF (QIA24_02215).
  UDPMurNAc(oyl-L-Ala-D-gamma-Glu-L-Lys-D-Ala-D-Ala) + di-trans,poly-cis-Undecaprenyl phosphate => MurAc(oyl-L-Ala-D-gamma-Glu-L-Lys-D-Ala-D-Ala)-diphospho-undecaprenol. UDPMurNAc(oyl-L-Ala-D-gamma-Glu-L-Lys-D-Ala-D-Ala) + di-trans,poly-cis-Undecaprenyl phosphate <=> UMP + MurAc(oyl-L-Ala-D-gamma-Glu-L-Lys-D-Ala-D-Ala)-diphospho-undecaprenol (R05629, EC 2.7.8.13). Catalysed by phospho-N-acetylmuramoyl-pentapeptide-transferase: mraY (QIA24_02210).
  MurAc(oyl-L-Ala-D-gamma-Glu-L-Lys-D-Ala-D-Ala)-diphospho-undecaprenol => Undecaprenyl-diphospho-N-acetylmuramoyl-(N-acetylglucosamine)-L-alanyl-gamma-D-glutamyl-L-lysyl-D-alanyl-D-alanine. MurAc(oyl-L-Ala-D-gamma-Glu-L-Lys-D-Ala-D-Ala)-diphospho-undecaprenol + UDP-N-acetyl-alpha-D-glucosamine <=> Undecaprenyl-diphospho-N-acetylmuramoyl-(N-acetylglucosamine)-L-alanyl-gamma-D-glutamyl-L-lysyl-D-alanyl-D-alanine + UDP (R05662, EC 2.4.1.227). Catalysed by UDP-N-acetylglucosamine--N-acetylmuramyl-(pentapeptide) pyrophosphoryl-undecaprenol N-acetylglucosamine transferase: murG (QIA24_04575).
  UDP-N-acetylmuramoyl-L-alanyl-D-glutamate => UDP-N-acetylmuramoyl-L-alanyl-gamma-D-glutamyl-meso-2,6-diaminopimelate. ATP + UDP-N-acetylmuramoyl-L-alanyl-D-glutamate + meso-2,6-Diaminoheptanedioate <=> ADP + Orthophosphate + UDP-N-acetylmuramoyl-L-alanyl-gamma-D-glutamyl-meso-2,6-diaminopimelate (R02788, EC 6.3.2.13). Catalysed by UDP-N-acetylmuramoyl-L-alanyl-D-glutamate--2,6-diaminopimelate ligase: QIA24_01680.
  UDP-N-acetylmuramoyl-L-alanyl-gamma-D-glutamyl-meso-2,6-diaminopimelate + D-Alanyl-D-alanine => UDP-N-acetylmuramoyl-L-alanyl-D-glutamyl-6-carboxy-L-lysyl-D-alanyl-D-alanine. ATP + UDP-N-acetylmuramoyl-L-alanyl-gamma-D-glutamyl-meso-2,6-diaminopimelate + D-Alanyl-D-alanine <=> ADP + Orthophosphate + UDP-N-acetylmuramoyl-L-alanyl-D-glutamyl-6-carboxy-L-lysyl-D-alanyl-D-alanine (R04617, EC 6.3.2.10). Catalysed by UDP-N-acetylmuramoyl-tripeptide--D-alanyl-D-alanine ligase: murF.
  UDP-N-acetylmuramoyl-L-alanyl-D-glutamyl-6-carboxy-L-lysyl-D-alanyl-D-alanine + di-trans,poly-cis-Undecaprenyl phosphate => Undecaprenyl-diphospho-N-acetylmuramoyl-L-alanyl-D-glutamyl-meso-2,6-diaminopimeloyl-D-alanyl-D-alanine. UDP-N-acetylmuramoyl-L-alanyl-D-glutamyl-6-carboxy-L-lysyl-D-alanyl-D-alanine + di-trans,poly-cis-Undecaprenyl phosphate <=> UMP + Undecaprenyl-diphospho-N-acetylmuramoyl-L-alanyl-D-glutamyl-meso-2,6-diaminopimeloyl-D-alanyl-D-alanine (R05630, EC 2.7.8.13). Catalysed by phospho-N-acetylmuramoyl-pentapeptide-transferase: mraY.
  Undecaprenyl-diphospho-N-acetylmuramoyl-L-alanyl-D-glutamyl-meso-2,6-diaminopimeloyl-D-alanyl-D-alanine => Undecaprenyl-diphospho-N-acetylmuramoyl-(N-acetylglucosamine)-L-alanyl-D-glutamyl-meso-2,6-diaminopimeloyl-D-alanyl-D-alanine. Undecaprenyl-diphospho-N-acetylmuramoyl-L-alanyl-D-glutamyl-meso-2,6-diaminopimeloyl-D-alanyl-D-alanine + UDP-N-acetyl-alpha-D-glucosamine <=> Undecaprenyl-diphospho-N-acetylmuramoyl-(N-acetylglucosamine)-L-alanyl-D-glutamyl-meso-2,6-diaminopimeloyl-D-alanyl-D-alanine + UDP (R05032, EC 2.4.1.227). Catalysed by UDP-N-acetylglucosamine--N-acetylmuramyl-(pentapeptide) pyrophosphoryl-undecaprenol N-acetylglucosamine transferase: murG.
  UDP-N-acetyl-3-(1-carboxyvinyl)-D-glucosamine => UDP-N-acetylmuramate. UDP-N-acetylmuramate + NADP+ <=> UDP-N-acetyl-3-(1-carboxyvinyl)-D-glucosamine + NADPH + H+ (R03192, EC 1.3.1.98). Catalysed by UDP-N-acetylmuramate dehydrogenase: murB.
  D-Alanine <=> D-Alanyl-D-alanine. ATP + 2 D-Alanine <=> ADP + Orthophosphate + D-Alanyl-D-alanine (R01150, EC 6.3.2.4). Catalysed by D-alanine-D-alanine ligase: QIA24_01675.
  trans,trans-Farnesyl diphosphate => di-trans,poly-cis-Undecaprenyl diphosphate. trans,trans-Farnesyl diphosphate + 8 Isopentenyl diphosphate <=> di-trans,poly-cis-Undecaprenyl diphosphate + 8 Diphosphate (R06447, EC 2.5.1.31). Catalysed by undecaprenyl diphosphate synthase: uppS (QIA24_01295).
  di-trans,poly-cis-Undecaprenyl diphosphate => di-trans,poly-cis-Undecaprenyl phosphate. di-trans,poly-cis-Undecaprenyl diphosphate + H2O <=> di-trans,poly-cis-Undecaprenyl phosphate + Orthophosphate (R05627, EC 3.6.1.27). Catalysed by undecaprenyl-diphosphatase: QIA24_01985.

Other genes on the map
  QIA24_04395: penicillin-binding protein 1A [K05366; EC 2.4.99.28, 3.4.16.4]
  mrdA (QIA24_04325): penicillin-binding protein 2 [K05515; EC 3.4.16.4]
  QIA24_01375: penicillin-binding protein [K03587; EC 3.4.16.4]
  QIA24_03720: D-alanyl-D-alanine carboxypeptidase family protein [K07258; EC 3.4.16.4]
  QIA24_03605: D-alanyl-D-alanine carboxypeptidase family protein [K07260; EC 3.4.17.14]
